EMBL GEMs Bathymodiolus platifrons methanotrophic gill symbiont HPD1508 B01 01: Pentose phosphate pathway
Organism: Bathymodiolus platifrons methanotrophic gill symbiont HPD1508 B01 01
12 reactions and 10 genes.
The model file names no subsystems; reactions are grouped by the subsystem or pathway that their identifiers have in BiGG, VMH, KEGG or MetaCyc, so a group may be only a fragment of its pathway.

reaction | equation | compartment | EC | gene rule | PMID
Glucose 6-phosphate dehydrogenase | D-Glucose 6-phosphate + NADP+ <-> 6-phospho-D-glucono-1,5-lactone + H+ + NADPH | cytosol | 1.1.1.49 | WP_087869634.1 | -
6-phosphogluconolactonase | 6-phospho-D-glucono-1,5-lactone + H2O -> 6-Phospho-D-gluconate + H+ | cytosol | 3.1.1.31 | WP_087869635.1 | -
6-phosphogluconate dehydratase | 6-Phospho-D-gluconate -> 2-Dehydro-3-deoxy-D-gluconate 6-phosphate + H2O | cytosol | 4.2.1.12 | WP_087870694.1 | -
2-dehydro-3-deoxy-phosphogluconate aldolase | 2-Dehydro-3-deoxy-D-gluconate 6-phosphate -> Glyceraldehyde 3-phosphate + Pyruvate | cytosol | 4.1.2.55 | WP_087870693.1 | -
Transaldolase | Glyceraldehyde 3-phosphate + Sedoheptulose 7-phosphate <-> D-Erythrose 4-phosphate + D-Fructose 6-phosphate | cytosol | 2.2.1.2 | WP_087868775.1 | -
Transketolase | D-Erythrose 4-phosphate + D-Xylulose 5-phosphate <-> D-Fructose 6-phosphate + Glyceraldehyde 3-phosphate | cytosol | 2.2.1.1 | WP_087868777.1 | -
Transketolase | Alpha-D-Ribose 5-phosphate + D-Xylulose 5-phosphate <-> Glyceraldehyde 3-phosphate + Sedoheptulose 7-phosphate | cytosol | 2.2.1.1 | WP_087868777.1 | -
Phosphogluconate dehydrogenase | 6-Phospho-D-gluconate + NADP+ -> CO2 + NADPH + D-Ribulose 5-phosphate | cytosol | 1.1.1.44 | WP_087869632.1 | -
Ribulose 5-phosphate 3-epimerase | D-Ribulose 5-phosphate <-> D-Xylulose 5-phosphate | cytosol | 5.1.3.1 | WP_087870036.1 | -
Ribose-5-phosphate isomerase | Alpha-D-Ribose 5-phosphate <-> D-Ribulose 5-phosphate | cytosol | 5.3.1.6 | WP_087869755.1 or WP_087870037.1 | -
Glucose 6 phosphate isomerase | D-Glucose 6-phosphate <-> Beta D glucose 6 phosphate | cytosol | 5.3.1.9 | - | -
Beta-D-Glucose-6-phosphate NADP+ 1-oxoreductase | NADP+ + Beta D glucose 6 phosphate -> 6-phospho-D-glucono-1,5-lactone + H+ + NADPH | cytosol | 1.1.1.49 | WP_087869634.1 | -